Nitrogen metabolism - Brachyspira hyodysenteriae ATCC 27164
KEGG pathway bhd00910
Organism: Brachyspira hyodysenteriae ATCC 27164 (Prokaryotes > Bacteria > Spirochaetota > Brachyspira)
Projected from a reference pathway through KEGG orthologs, so not all of it need apply to this organism.
Class: Metabolism > Energy metabolism

[Reactions]
Carbamoyl phosphate => Carbamate. ATP + Carbamate <=> ADP + Carbamoyl phosphate (R01395, EC 2.7.2.2). Catalysed by carbamate kinase: BHYOB78_02670.
Ammonia => L-Glutamine. ATP + L-Glutamate + Ammonia <=> ADP + Orthophosphate + L-Glutamine (R00253, EC 6.3.1.2). Catalysed by glutamine synthetase: BHYOB78_00680.
L-Glutamate <=> Ammonia. L-Glutamate + NADP+ + H2O <=> 2-Oxoglutarate + Ammonia + NADPH + H+ (R00248, EC 1.4.1.13, 1.4.1.4). Catalysed by glutamate dehydrogenase (NADP+): BHYOB78_02290; glutamate synthase (NADPH) small chain: BHYOB78_09940.
L-Glutamine => L-Glutamate. 2 L-Glutamate + NADP+ <=> L-Glutamine + 2-Oxoglutarate + NADPH + H+ (R00114, EC 1.4.1.13). Catalysed by glutamate synthase (NADPH) small chain: BHYOB78_09940.
